Organism: Verminephrobacter eiseniae EF01-2, genome GCF_000015565.1 (Betaproteobacteria); 9 of 11 orthologous groups of one pathway present.

- Gdh, Glucose 1-dehydrogenase (COG1063; EC 1.1.1.47): VEIS_RS03770 (WP_011808565.1, 333 aa), VEIS_RS03915 (WP_011808595.1, 324 aa), VEIS_RS13060 (WP_011810424.1, 347 aa), VEIS_RS15695 (WP_011810949.1, 399 aa), VEIS_RS17275 (WP_011811274.1, 345 aa)
  (1) D-glucose + NADP(+) = D-glucono-1,5-lactone + NADPH + H(+). (2) D-glucose + NAD(+) = D-glucono-1,5-lactone + NADH + H(+)
- Gld, Glucose 1-dehydrogenase (COG2303; EC 1.1.5.9): VEIS_RS01430 (WP_011808096.1, 547 aa), VEIS_RS04320 (WP_011808676.1, 553 aa), VEIS_RS04460 (WP_011808703.1, 556 aa), VEIS_RS07780 (WP_011809364.1, 586 aa), VEIS_RS09500 (WP_041949927.1, 530 aa), VEIS_RS13175 (WP_011810445.1, 522 aa), VEIS_RS14175 (WP_011810642.1, 535 aa), VEIS_RS15690 (WP_011810948.1, 556 aa), VEIS_RS17335 (WP_232287732.1, 502 aa), VEIS_RS17345 (WP_011811288.1, 539 aa), VEIS_RS20715 (WP_011811974.1, 541 aa), VEIS_RS21860 (WP_011812202.1, 542 aa)
  a quinone + D-glucose = D-glucono-1,5-lactone + a quinol
- Gnl, Gluconolactonase (COG3386; EC 3.1.1.17): VEIS_RS01520 (WP_011808113.1, 319 aa), VEIS_RS04500 (WP_041949807.1, 306 aa), VEIS_RS07455 (WP_011809297.1, 310 aa), VEIS_RS12530 (WP_011810317.1, 299 aa), VEIS_RS13225 (WP_011810455.1, 123 aa), VEIS_RS15295 (WP_011810872.1, 303 aa), VEIS_RS16005 (WP_011811014.1, 706 aa), VEIS_RS16010 (WP_011811015.1, 367 aa), VEIS_RS17135 (WP_011811245.1, 400 aa), VEIS_RS17140 (WP_011811246.1, 704 aa), VEIS_RS17385 (WP_011811299.1, 281 aa), VEIS_RS28510 (WP_011809787.1, 109 aa)
  D-glucono-1,5-lactone + H2O = D-gluconate + H(+)
- GntF, Gluconate kinase (COG1070; EC 2.7.1.12): VEIS_RS09175 (WP_011809636.1, 506 aa), VEIS_RS09870 (WP_011809774.1, 536 aa), VEIS_RS09890 (WP_232287889.1, 495 aa), VEIS_RS10155 (WP_011809832.1, 500 aa), VEIS_RS15390 (WP_011810887.1, 526 aa), VEIS_RS24725 (WP_011809878.1, 493 aa)
  D-gluconate + ATP = 6-phospho-D-gluconate + ADP + H(+)
- Gad, Gluconate dehydratase (COG4948; EC 4.2.1.39): VEIS_RS03025 (WP_011808414.1, 476 aa), VEIS_RS03120 (WP_041950468.1, 398 aa), VEIS_RS04490 (WP_011808709.1, 398 aa), VEIS_RS05335 (WP_011808871.1, 426 aa), VEIS_RS06090 (WP_011809027.1, 388 aa), VEIS_RS11110 (WP_011810022.1, 369 aa), VEIS_RS13195 (WP_011810449.1, 398 aa), VEIS_RS14170 (WP_011810641.1, 415 aa), VEIS_RS17255 (WP_041950130.1, 403 aa), VEIS_RS18270 (WP_011811473.1, 382 aa), VEIS_RS21775 (WP_011812183.1, 367 aa), VEIS_RS22540 (WP_011812334.1, 389 aa)
  D-gluconate = 2-dehydro-3-deoxy-D-gluconate + H2O
- CutA, Glyceraldehyde dehydrogenase large chain (COG1529; EC 1.2.99.8): VEIS_RS21985 (WP_011812225.1, 802 aa)
  D-glyceraldehyde + A + H2O = (R)-glycerate + AH2 + H(+)
- CutB, Glyceraldehyde dehydrogenase medium chain (COG1319; EC 1.2.99.8): VEIS_RS21980 (WP_011812224.1, 263 aa)
  D-glyceraldehyde + A + H2O = (R)-glycerate + AH2 + H(+)
- CutC, Glyceraldehyde dehydrogenase small chain (COG2080; EC 1.2.99.8): VEIS_RS21990 (WP_011812226.1, 157 aa)
  D-glyceraldehyde + A + H2O = (R)-glycerate + AH2 + H(+)
- GckA, Glycerate 2-kinase (COG2379; EC 2.7.1.165): VEIS_RS04570 (WP_011808719.1, 460 aa)
  (R)-glycerate + ATP = (2R)-2-phosphoglycerate + ADP + H(+)
Not found in this genome: GntK (COG3265), GarK (COG1929)

Pathway or system: Non-phosphorylated Entner-Doudoroff pathway.
